7-cyano-7-deazaguanine biosynthesis in Massilia atriviolacea

Class: Purine metabolism. Proteins placed by automatic annotation (unreviewed entries).

Member: 6-carboxytetrahydropterin synthase (EC 4.1.2.50). Genes: queD (EJB06_01185, A0A430HTC3)
  7,8-dihydroneopterin 3'-triphosphate + H2O = 6-carboxy-5,6,7,8-tetrahydropterin + triphosphate + acetaldehyde + 2 H(+) [RHEA:27966]
Member: 7-carboxy-7-deazaguanine synthase (EC 4.3.99.3). Genes: queE (EJB06_01180, A0A430HTD9)
  6-carboxy-5,6,7,8-tetrahydropterin + H(+) = 7-carboxy-7-carbaguanine + NH4(+) [RHEA:27974]
Member: 7-cyano-7-deazaguanine synthase (EC 6.3.4.20). Genes: queC (EJB06_21600, A0A430HHG1)
  7-carboxy-7-carbaguanine + NH4(+) + 2 ATP = 7-cyano-7-carbaguanine + 2 AMP + 2 diphosphate + 2 H(+) [RHEA:27982]
